Response of endothelial cells to shear stress

Organism: Sus scrofa
Source: Reactome R-SSC-9860931; GO: cellular response to endogenous stimulus (GO:0071495)

Inferred computationally, by protein orthology, from the curated human pathway; names of forms and residue numbers follow that pathway's proteins.

PMID: 10376603, 34499618, 33543538, 16163360, 27595237, 37163659, 37225873, 36603156, 37615786, 17596297, 33422128, 26168216, 31205027, 37595342, 34055807, 37863105, 30194266, 25119035

Part of: Cellular responses to mechanical stimuli
Child pathways:
- High laminar flow shear stress activates signaling by PIEZO1 and PECAM1:CDH5:KDR in endothelial cells
- Turbulent (oscillatory, disturbed) flow shear stress activates signaling by PIEZO1 and integrins in endothelial cells

Participating genes (sub-pathways included) (36): ABL1, ADM, ANXA2, CALCRL, CAPN2, CAPNS1, CHUK, GNA11, GNAQ, IKBKB, IKBKE, IKBKG, ITGA5, ITGB1, NFKB1, NFKBIA, P2RY2, PDE4D, PDPK1, PKN2, PPP2CA, PPP2R1A, PPP2R1B, PPP2R2A, PRKACA, PRKAR1A, PRKAR1B, PRKAR2A, PRKAR2B, PTPN1, Q7YSG7, RAMP2, RELA, STAT1, VCL, YAP1